Pathway: B cell receptor signaling pathway - Rhinolophus hipposideros (lesser horseshoe bat)
KEGG pathway rhii04662
Organism: Rhinolophus hipposideros (lesser horseshoe bat) (Eukaryotes > Animals > Mammals > Chiroptera)
Projected from a reference pathway through KEGG orthologs, so not all of it need apply to this organism.
Only part of this genome's gene assignments is listed here.
Class: Organismal Systems > Immune system

B cells are an important component of adaptive immunity. They produce and secrete millions of different antibody molecules, each of which recognizes a different (foreign) antigen. The B cell receptor (BCR) is an integral membrane protein complex that is composed of two immunoglobulin (Ig) heavy chains, two Ig light chains and two heterodimers of Ig-alpha and Ig-beta. After BCR ligation by antigen, three main protein tyrosine kinases (PTKs) -the SRC-family kinase LYN, SYK and the TEC-family kinase BTK- are activated. Phosphatidylinositol 3-kinase (PI3K) and phospholipase C-gamma 2 (PLC-gamma 2) are important downstream effectors of BCR signalling. This signalling ultimately results in the expression of immediate early genes that further activate the expression of other genes involved in B cell proliferation, differentiation and Ig production as well as other processes.

## Interactions and regulation (reference wiring, genes placed by orthology)
- Key: -> activation, -| inhibition, => induced expression, =| repressed expression, --- binding, -+- dissociation, ..> indirect effect, -/- lost interaction, ... state change.
- LYN phosphorylates SYK and CD19
- SYK phosphorylates PLCG2
- PLCG2 is linked to PRKCB via Diacylglycerol
- PLCG2 -> D-myo-Inositol 1,4,5-trisphosphate
- PRKCB -> CARD11 (phosphorylation)
- CD19 -> PIK3CA group (PIK3CA, PIK3CD, PIK3CB, PIK3R1, PIK3R2, LOC308500685)
- PIK3CA group is linked to AKT2/AKT3/AKT1 via Phosphatidylinositol-3,4,5-trisphosphate
- AKT2/AKT3/AKT1 -| GSK3B (phosphorylation)
- AKT2/AKT3/AKT1 phosphorylates the complex of IKBKB + IKBKG + CHUK
- GRB2 --- SOS2/SOS1
- Calcium cation -> PPP3CA group (PPP3CA, PPP3CB, PPP3CC, PPP3R2, PPP3R1)
- PPP3CA group dephosphorylates NFATC1/NFATC3
- INPPL1 -| Phosphatidylinositol-3,4,5-trisphosphate (dephosphorylation)
- the complex of MALT1 + CARD11 -> IKBKG (ubiquitination)
- NRAS ..> FOS
- NRAS -> RAF1
- RAF1 -> MAP2K2 (phosphorylation)
- MAP2K2 -> MAPK1/MAPK3 (phosphorylation)
- MAPK1/MAPK3 -> FOS (phosphorylation)
- IKBKB phosphorylates NFKBIB/NFKBIA
- NFKBIB/NFKBIA -+- NFKB1/RELA

## Genes
- PIK3CA (308489018): phosphatidylinositol-4,5-bisphosphate 3-kinase catalytic subunit alpha/beta/delta [K00922; EC 2.7.1.153]
- PIK3CD (308501275): phosphatidylinositol-4,5-bisphosphate 3-kinase catalytic subunit alpha/beta/delta [K00922; EC 2.7.1.153]
- PIK3CB (308507213): phosphatidylinositol-4,5-bisphosphate 3-kinase catalytic subunit alpha/beta/delta [K00922; EC 2.7.1.153]
- NFKB1 (308496654): nuclear factor NF-kappa-B p105 subunit [K02580]
- NFKBIB (308490246): NF-kappa-B inhibitor beta [K02581]
- PIK3R1 (308499960): phosphoinositide-3-kinase regulatory subunit alpha/beta/delta [K02649]
- LOC308500685 (308500685): phosphoinositide-3-kinase regulatory subunit alpha/beta/delta [K02649]
- PIK3R2 (308509166): phosphoinositide-3-kinase regulatory subunit alpha/beta/delta [K02649]
- GSK3B (308504421): glycogen synthase kinase 3 beta [K03083; EC 2.7.11.26]
- SOS2 (308498430): son of sevenless [K03099]
- SOS1 (308505887): son of sevenless [K03099]
- PPP3CA (308496719): serine/threonine-protein phosphatase 2B catalytic subunit [K04348; EC 3.1.3.16]
- PPP3CB (308508435): serine/threonine-protein phosphatase 2B catalytic subunit [K04348; EC 3.1.3.16]
- PPP3CC (308508711): serine/threonine-protein phosphatase 2B catalytic subunit [K04348; EC 3.1.3.16]
- GRB2 (308489056): growth factor receptor-bound protein 2 [K04364]
- RAF1 (308507257): RAF proto-oncogene serine/threonine-protein kinase [K04366; EC 2.7.11.1]
- MAP2K2 (308508648): mitogen-activated protein kinase kinase 2 [K04369; EC 2.7.12.2]
- MAPK1 (308492400): mitogen-activated protein kinase 1/3 [K04371; EC 2.7.11.24]
- MAPK3 (308493891): mitogen-activated protein kinase 1/3 [K04371; EC 2.7.11.24]
- FOS (308497349): proto-oncogene protein c-fos [K04379]
- NFATC1 (308509949): nuclear factor of activated T-cells, cytoplasmic 1 [K04446]
- AKT2 (308490466): RAC serine/threonine-protein kinase [K04456; EC 2.7.11.1]
- AKT3 (308493304): RAC serine/threonine-protein kinase [K04456; EC 2.7.11.1]
- AKT1 (308497689): RAC serine/threonine-protein kinase [K04456; EC 2.7.11.1]
- CHUK (308507894): inhibitor of nuclear factor kappa-B kinase subunit alpha [K04467; EC 2.7.11.10]
- NFKBIA (308497343): NF-kappa-B inhibitor alpha [K04734]
- RELA (308504232): transcription factor p65 [K04735]
- LYN (308506919): tyrosine-protein kinase Lyn [K05854; EC 2.7.10.2]
- SYK (308504916): spleen tyrosine kinase [K05855; EC 2.7.10.2]
- PLCG2 (308489768): phosphatidylinositol phospholipase C, gamma-2 [K05859; EC 3.1.4.11]
- PPP3R2 (308504998): serine/threonine-protein phosphatase 2B regulatory subunit [K06268]
- PPP3R1 (308506317): serine/threonine-protein phosphatase 2B regulatory subunit [K06268]
- CD19 (308493563): B-lymphocyte antigen CD19 [K06465]
- IKBKB (308497013): inhibitor of nuclear factor kappa-B kinase subunit beta [K07209; EC 2.7.11.10]
- IKBKG (308495469): inhibitor of nuclear factor kappa-B kinase subunit gamma [K07210]
- CARD11 (308491761): caspase recruitment domain-containing protein 11 [K07367]
- MALT1 (308509679): mucosa-associated lymphoid tissue lymphoma translocation protein 1 [K07369; EC 3.4.22.-]
- NRAS (308487838): GTPase NRas [K07828]
- RAC2 (308502058): Ras-related C3 botulinum toxin substrate 2 [K07860]
- INPPL1 (308504455): phosphatidylinositol-3,4,5-trisphosphate 5-phosphatase 2 [K15909; EC 3.1.3.86]
- NFATC3 (308490442): nuclear factor of activated T-cells, cytoplasmic 3 [K17333]
- PRKCB (308493456): classical protein kinase C beta type [K19662; EC 2.7.11.13]
